MapMan bin: Phytohormone action > signalling peptides > NCRP (non-cysteine-rich-peptide) category > GLV/RGF/CLEL-peptide activity > RGF-precursor polypeptide
Species: Miscanthus sinensis
Database: MapMan bin assignment (PLAZA 5.0)
Identifier: 11.10.1.8.1
Parent bin: Phytohormone action > signalling peptides > NCRP (non-cysteine-rich-peptide) category > GLV/RGF/CLEL-peptide activity

Genes assigned to this bin (9):
- Misin07G392200
- Misin13G027500
- Misin08G033900
- Misin07G071900
- Misin08G072100
- Misin08G188500
- Misin12G247000
- Misin11G233100
- Misin07G171100
